Heme O biosynthesis in Komagataeibacter melaceti

Class: Porphyrin-containing compound metabolism. Proteins placed by automatic annotation (unreviewed entries).

Sub-pathway: heme O from protoheme
Step 1 of 1: heme o synthase (EC 2.5.1.141). Genes: ctaB (DY926_12790, A0A371YY67)
  heme b + (2E,6E)-farnesyl diphosphate + H2O = Fe(II)-heme o + diphosphate [RHEA:28070]
